Dimethylallyl diphosphate biosynthesis in Paraburkholderia caballeronis

Class: Isoprenoid biosynthesis. Proteins placed by automatic annotation (unreviewed entries).

Sub-pathway: dimethylallyl diphosphate from (2E)-4-hydroxy-3-methylbutenyl diphosphate
Step 1 of 1: 4-hydroxy-3-methylbut-2-enyl diphosphate reductase (EC 1.17.7.4). Genes: ispH (SAMN05192542_1073, A0A1H7PIF6), ispH (SAMN05192542_12726, A0A1H7VT95)
  isopentenyl diphosphate + 2 oxidized [2Fe-2S]-[ferredoxin] + H2O = (2E)-4-hydroxy-3-methylbut-2-enyl diphosphate + 2 reduced [2Fe-2S]-[ferredoxin] + 2 H(+) [RHEA:24488]
  dimethylallyl diphosphate + 2 oxidized [2Fe-2S]-[ferredoxin] + H2O = (2E)-4-hydroxy-3-methylbut-2-enyl diphosphate + 2 reduced [2Fe-2S]-[ferredoxin] + 2 H(+) [RHEA:24825]
Step 1 of 1: 4-hydroxy-3-methylbut-2-enyl diphosphate reductase (EC 1.17.7.4). Genes: ispH (SAMN05192542_104252, A0A1H7L9R4)
  dimethylallyl diphosphate + 2 oxidized [2Fe-2S]-[ferredoxin] + H2O = (2E)-4-hydroxy-3-methylbut-2-enyl diphosphate + 2 reduced [2Fe-2S]-[ferredoxin] + 2 H(+) [RHEA:24825]
  isopentenyl diphosphate + 2 oxidized [2Fe-2S]-[ferredoxin] + H2O = (2E)-4-hydroxy-3-methylbut-2-enyl diphosphate + 2 reduced [2Fe-2S]-[ferredoxin] + 2 H(+) [RHEA:24488]
